Organism: Bifidobacterium scaligerum. Proteins placed by automatic annotation (unreviewed entries).

Sub-pathway: 4-amino-2-methyl-5-diphosphomethylpyrimidine from 5-amino-1-(5-phospho-D-ribosyl)imidazole
Step 2 of 3: hydroxymethylpyrimidine kinase (EC 2.7.1.49); phosphooxymethylpyrimidine kinase (EC 2.7.4.7). Genes: thiD (CUU80_04395, A0A2M9HR44)
  4-amino-5-hydroxymethyl-2-methylpyrimidine + ATP = 4-amino-2-methyl-5-(phosphooxymethyl)pyrimidine + ADP + H(+) [RHEA:23096]
  4-amino-2-methyl-5-(phosphooxymethyl)pyrimidine + ATP = 4-amino-2-methyl-5-(diphosphooxymethyl)pyrimidine + ADP [RHEA:19893]

Sub-pathway: 4-methyl-5-(2-phosphoethyl)-thiazole from 5-(2-hydroxyethyl)-4-methylthiazole
Step 1 of 1: hydroxyethylthiazole kinase (EC 2.7.1.50). Genes: thiM (CUU80_04385, A0A2M9HR39)
  5-(2-hydroxyethyl)-4-methylthiazole + ATP = 4-methyl-5-(2-phosphooxyethyl)-thiazole + ADP + H(+) [RHEA:24212]

Not placed at a step:
Member: phosphomethylpyrimidine synthase (EC 4.1.99.17); thiamine phosphate synthase (EC 2.5.1.3). Genes: thiC (CUU80_04390, A0A2M9HR43)
  5-amino-1-(5-phospho-beta-D-ribosyl)imidazole + S-adenosyl-L-methionine = 4-amino-2-methyl-5-(phosphooxymethyl)pyrimidine + CO + 5'-deoxyadenosine + formate + L-methionine + 3 H(+) [RHEA:24840]
  2-(2-carboxy-4-methylthiazol-5-yl)ethyl phosphate + 4-amino-2-methyl-5-(diphosphooxymethyl)pyrimidine + 2 H(+) = thiamine phosphate + CO2 + diphosphate [RHEA:47848]
  4-methyl-5-(2-phosphooxyethyl)-thiazole + 4-amino-2-methyl-5-(diphosphooxymethyl)pyrimidine + H(+) = thiamine phosphate + diphosphate [RHEA:22328]
  2-[(2R,5Z)-2-carboxy-4-methylthiazol-5(2H)-ylidene]ethyl phosphate + 4-amino-2-methyl-5-(diphosphooxymethyl)pyrimidine + 2 H(+) = thiamine phosphate + CO2 + diphosphate [RHEA:47844]
Member: thiazole synthase (EC 2.8.1.10). Genes: thiG (CUU80_03785, A0A2M9HRS9)
  [ThiS sulfur-carrier protein]-C-terminal-Gly-aminoethanethioate + 2-iminoacetate + 1-deoxy-D-xylulose 5-phosphate = [ThiS sulfur-carrier protein]-C-terminal Gly-Gly + 2-[(2R,5Z)-2-carboxy-4-methylthiazol-5(2H)-ylidene]ethyl phosphate + 2 H2O + H(+) [RHEA:26297]
Member: aminopyrimidine aminohydrolase (EC 3.5.99.2). Genes: tenA (CUU80_01770, A0A2M9HSW2)
  4-amino-5-aminomethyl-2-methylpyrimidine + H2O = 4-amino-5-hydroxymethyl-2-methylpyrimidine + NH4(+) [RHEA:31799]
  thiamine + H2O = 5-(2-hydroxyethyl)-4-methylthiazole + 4-amino-5-hydroxymethyl-2-methylpyrimidine + H(+) [RHEA:17509]

Pathway: thiamine diphosphate biosynthesis (cofactor biosynthesis) in Bifidobacterium scaligerum.
